N-acetylmuramate degradation in Saliterribacillus persicus

Class: Amino-sugar metabolism. Proteins placed by automatic annotation (unreviewed entries).

Member: N-acetylmuramic acid 6-phosphate etherase (EC 4.2.1.126). Genes: murQ (DFR57_101364, A0A368YB52)
  N-acetyl-D-muramate 6-phosphate + H2O = N-acetyl-D-glucosamine 6-phosphate + (R)-lactate [RHEA:26410]
